Organism: Malus domestica
Source: MapMan bin assignment (PLAZA 5.0)

Genes assigned to this bin (2):
- MD03G1086100
- MD11G1094700

MapMan bin: Protein biosynthesis > mRNA quality control > Exon Junction complex (EJC) > peripheral components > component SRm160
Identifier: 17.3.1.2.2
Parent bin: Protein biosynthesis > mRNA quality control > Exon Junction complex (EJC) > peripheral components
